Pathway: Folate biosynthesis - Brucella suis 1330
KEGG pathway bsi00790
Organism: Brucella suis 1330 (Prokaryotes > Bacteria > Alphaproteobacteria > Brucella)
Projected from a reference pathway through KEGG orthologs, so not all of it need apply to this organism.
Class: Metabolism > Metabolism of cofactors and vitamins

Tetrahydrofolate biosynthesis, GTP => THF (module M00126, complete in this genome)
(1) GTP => Formamidopyrimidine nucleoside triphosphate. GTP + H2O <=> Formamidopyrimidine nucleoside triphosphate (R00428, EC 3.5.4.16). Catalysed by GTP cyclohydrolase IA: folE (BS1330_I1071).
(2) Formamidopyrimidine nucleoside triphosphate => 2,5-Diaminopyrimidine nucleoside triphosphate. Formamidopyrimidine nucleoside triphosphate + H2O <=> 2,5-Diaminopyrimidine nucleoside triphosphate + Formate (R05046, EC 3.5.4.16). Catalysed by GTP cyclohydrolase IA: folE.
(3) 2,5-Diaminopyrimidine nucleoside triphosphate <=> 2,5-Diamino-6-(5'-triphosphoryl-3',4'-trihydroxy-2'-oxopentyl)-amino-4-oxopyrimidine (R05048, EC 3.5.4.16). Catalysed by GTP cyclohydrolase IA: folE.
(4) 2,5-Diamino-6-(5'-triphosphoryl-3',4'-trihydroxy-2'-oxopentyl)-amino-4-oxopyrimidine => 7,8-Dihydroneopterin 3'-triphosphate. 7,8-Dihydroneopterin 3'-triphosphate + H2O <=> 2,5-Diamino-6-(5'-triphosphoryl-3',4'-trihydroxy-2'-oxopentyl)-amino-4-oxopyrimidine (R04639, EC 3.5.4.16). Catalysed by GTP cyclohydrolase IA: folE.
(5) 7,8-Dihydroneopterin 3'-triphosphate => Dihydroneopterin phosphate. Reaction R04638. No gene is listed for this step.
(6) Dihydroneopterin phosphate => 7,8-Dihydroneopterin. Reaction R04621. No gene is listed for this step.
- Alternative to steps 5-6: 7,8-Dihydroneopterin 3'-triphosphate => 7,8-Dihydroneopterin. 7,8-Dihydroneopterin 3'-triphosphate + 3 H2O <=> 7,8-Dihydroneopterin + 3 Orthophosphate (R04620, EC 3.1.3.1). Catalysed by alkaline phosphatase: phoA (BS1330_I1196).
(7) 7,8-Dihydroneopterin => 6-(Hydroxymethyl)-7,8-dihydropterin. 7,8-Dihydroneopterin <=> Glycolaldehyde + 6-(Hydroxymethyl)-7,8-dihydropterin (R03504, EC 4.1.2.25). Catalysed by 7,8-dihydroneopterin aldolase/epimerase/oxygenase: folB (BS1330_I1026).
(8) 6-(Hydroxymethyl)-7,8-dihydropterin => 6-Hydroxymethyl-7,8-dihydropterin diphosphate. ATP + 6-(Hydroxymethyl)-7,8-dihydropterin <=> AMP + 6-Hydroxymethyl-7,8-dihydropterin diphosphate (R03503, EC 2.7.6.3). Catalysed by 2-amino-4-hydroxy-6-hydroxymethyldihydropteridine diphosphokinase: folK (BS1330_I1027).
(9) From the product of step 7: 6-(Hydroxymethyl)-7,8-dihydropterin => Dihydropteroate. 6-(Hydroxymethyl)-7,8-dihydropterin + 4-Aminobenzoate <=> Dihydropteroate + H2O (R03066, EC 2.5.1.15). Catalysed by dihydropteroate synthase: folP (BS1330_I1025).
(10) From the product of step 8: 6-Hydroxymethyl-7,8-dihydropterin diphosphate => Dihydropteroate. 6-Hydroxymethyl-7,8-dihydropterin diphosphate + 4-Aminobenzoate <=> Diphosphate + Dihydropteroate (R03067, EC 2.5.1.15). Catalysed by dihydropteroate synthase: folP.
(11) Dihydropteroate => Dihydrofolate. ATP + Dihydropteroate + L-Glutamate <=> ADP + Orthophosphate + Dihydrofolate (R02237, EC 6.3.2.12, 6.3.2.17). Catalysed by dihydrofolate synthase / folylpolyglutamate synthase: folC (BS1330_I2100).
(12) Dihydrofolate <=> Tetrahydrofolate. Tetrahydrofolate + NAD+ <=> Dihydrofolate + NADH + H+ (R00936, EC 1.5.1.3). Catalysed by dihydrofolate reductase: folA (BS1330_I1392). Alternatively: Tetrahydrofolate + NADP+ <=> Dihydrofolate + NADPH + H+ (R00939, EC 1.5.1.3). Catalysed by dihydrofolate reductase: folA.

PreQ1 biosynthesis, GTP => 7-Aminomethyl-7-deazaguanine (module M00988, complete in this genome)
(1) GTP => Formamidopyrimidine nucleoside triphosphate. Reaction R00428 (folE), as in step 1 of module M00126.
(2) Formamidopyrimidine nucleoside triphosphate => 2,5-Diaminopyrimidine nucleoside triphosphate. Reaction R05046 (folE), as in step 2 of module M00126.
(3) 2,5-Diaminopyrimidine nucleoside triphosphate => 2,5-Diamino-6-(5'-triphosphoryl-3',4'-trihydroxy-2'-oxopentyl)-amino-4-oxopyrimidine. Reaction R05048 (folE), as in step 3 of module M00126.
(4) 2,5-Diamino-6-(5'-triphosphoryl-3',4'-trihydroxy-2'-oxopentyl)-amino-4-oxopyrimidine => 7,8-Dihydroneopterin 3'-triphosphate. Reaction R04639 (folE), as in step 4 of module M00126.
(5) 7,8-Dihydroneopterin 3'-triphosphate => 6-Carboxy-5,6,7,8-tetrahydropterin. 7,8-Dihydroneopterin 3'-triphosphate + H2O <=> 6-Carboxy-5,6,7,8-tetrahydropterin + Acetaldehyde + Triphosphate (R09959, EC 4.1.2.50). Catalysed by 6-pyruvoyltetrahydropterin/6-carboxytetrahydropterin synthase: BS1330_I1967.
(6) 6-Carboxy-5,6,7,8-tetrahydropterin => 7-Carboxy-7-carbaguanine. 6-Carboxy-5,6,7,8-tetrahydropterin <=> 7-Carboxy-7-carbaguanine + Ammonia (R10002, EC 4.3.99.3). Catalysed by 7-carboxy-7-deazaguanine synthase: BS1330_I1968.
(7) 7-Carboxy-7-carbaguanine => 7-Cyano-7-carbaguanine. 2 ATP + Ammonia + 7-Carboxy-7-carbaguanine <=> 2 AMP + 2 Diphosphate + 7-Cyano-7-carbaguanine (R09978, EC 6.3.4.20). Catalysed by 7-cyano-7-deazaguanine synthase: BS1330_I1966.
(8) 7-Cyano-7-carbaguanine => 7-Aminomethyl-7-carbaguanine. 7-Aminomethyl-7-carbaguanine + 2 NADP+ <=> 7-Cyano-7-carbaguanine + 2 NADPH + 2 H+ (R07605, EC 1.7.1.13). Catalysed by 7-cyano-7-deazaguanine reductase: BS1330_I1179.

Molybdenum cofactor biosynthesis, GTP => molybdenum cofactor (module M00880, complete in this genome)
(1) GTP => (8S)-3',8-Cyclo-7,8-dihydroguanosine 5'-triphosphate. GTP + S-Adenosyl-L-methionine + Reduced acceptor <=> (8S)-3',8-Cyclo-7,8-dihydroguanosine 5'-triphosphate + 5'-Deoxyadenosine + L-Methionine + Acceptor (R09394, EC 4.1.99.22). Catalysed by GTP 3',8-cyclase: moaA (BS1330_I0954).
(2) (8S)-3',8-Cyclo-7,8-dihydroguanosine 5'-triphosphate => Precursor Z. (8S)-3',8-Cyclo-7,8-dihydroguanosine 5'-triphosphate + H2O <=> Precursor Z + Diphosphate (R11372, EC 4.6.1.17). Catalysed by cyclic pyranopterin monophosphate synthase: moaC (BS1330_I1138).
(3) Precursor Z => Molybdopterin. Precursor Z + 2 Thiocarboxy-[sulfur-carrier protein] <=> Molybdopterin + 2 Sulfur-carrier protein (R09395, EC 2.8.1.12). Catalysed by molybdopterin synthase catalytic subunit: moaE (BS1330_I0692).
(4) Molybdopterin => Adenylated molybdopterin. ATP + Molybdopterin <=> Diphosphate + Adenylated molybdopterin (R09726, EC 2.7.7.75). Catalysed by molybdopterin adenylyltransferase: mogA (BS1330_II0492).
(5) Adenylated molybdopterin => Molybdoenzyme molybdenum cofactor. Adenylated molybdopterin + Molybdate <=> Molybdoenzyme molybdenum cofactor + AMP + H2O (R09735, EC 2.10.1.1). Catalysed by molybdopterin molybdotransferase: moeA (BS1330_I1139).

Further reactions
- GTP => 2,5-Diamino-6-(5-phospho-D-ribosylamino)pyrimidin-4(3H)-one. GTP + 4 H2O <=> Formate + 2,5-Diamino-6-(5-phospho-D-ribosylamino)pyrimidin-4(3H)-one + 2 Orthophosphate (R00425, EC 3.5.4.25). Catalysed by 3,4-dihydroxy 2-butanone 4-phosphate synthase / GTP cyclohydrolase II: ribAB (BS1330_I0430).
- 7,8-Dihydroneopterin 3'-triphosphate => 6-Pyruvoyltetrahydropterin. 7,8-Dihydroneopterin 3'-triphosphate <=> 6-Pyruvoyltetrahydropterin + Triphosphate (R04286, EC 4.2.3.12). Catalysed by 6-pyruvoyltetrahydropterin/6-carboxytetrahydropterin synthase: BS1330_I1967.
- 7,8-Dihydroneopterin => 7,8-Dihydroxanthopterin. 7,8-Dihydroneopterin + Oxygen <=> 7,8-Dihydroxanthopterin + Formate + Glycolaldehyde (R11037, EC 1.13.11.81). Catalysed by 7,8-dihydroneopterin aldolase/epimerase/oxygenase: folB.
- 7,8-Dihydroneopterin <=> 7,8-Dihydromonapterin (R11073, EC 5.1.99.8). Catalysed by 7,8-dihydroneopterin aldolase/epimerase/oxygenase: folB.
- Dihydrofolate <=> Folate. Dihydrofolate + NAD+ <=> Folate + NADH + H+ (R02235, EC 1.5.1.3). Catalysed by dihydrofolate reductase: folA.
- Folate => Tetrahydrofolate. Tetrahydrofolate + 2 NAD+ <=> Folate + 2 NADH + 2 H+ (R00937, EC 1.5.1.3). Catalysed by dihydrofolate reductase: folA.
- Tetrahydrofolate <=> THF-L-glutamate. ATP + Tetrahydrofolate + L-Glutamate <=> ADP + Orthophosphate + THF-L-glutamate (R00942, EC 6.3.2.17). Catalysed by dihydrofolate synthase / folylpolyglutamate synthase: folC.
- Folate => Tetrahydrofolate. Tetrahydrofolate + 2 NADP+ <=> Folate + 2 NADPH + 2 H+ (R00940, EC 1.5.1.3). Catalysed by dihydrofolate reductase: folA.
- Dihydrofolate <=> Folate. Dihydrofolate + NADP+ <=> Folate + NADPH + H+ (R02236, EC 1.5.1.3). Catalysed by dihydrofolate reductase: folA.
- 4a-Hydroxytetrahydrobiopterin => Dihydrobiopterin. 4a-Hydroxytetrahydrobiopterin <=> Dihydrobiopterin + H2O (R04734, EC 4.2.1.96). Catalysed by 4a-hydroxytetrahydrobiopterin dehydratase: phhB (BS1330_I0082).
- 7,8-Dihydrobiopterin => Tetrahydrobiopterin. Tetrahydrobiopterin + NADP+ <=> 7,8-Dihydrobiopterin + NADPH + H+ (R11765, EC 1.5.1.3). Catalysed by dihydrofolate reductase: folA.
- Molybdoenzyme molybdenum cofactor => Guanylyl molybdenum cofactor. Molybdoenzyme molybdenum cofactor + GTP <=> Guanylyl molybdenum cofactor + Diphosphate (R11581, EC 2.7.7.77). Catalysed by molybdenum cofactor guanylyltransferase: mobA (BS1330_I0953).
- Chorismate => 4-Amino-4-deoxychorismate. Chorismate + L-Glutamine <=> 4-Amino-4-deoxychorismate + L-Glutamate (R01716, EC 2.6.1.85). Catalysed by para-aminobenzoate synthetase component I: BS1330_II0080.
- 4-Amino-4-deoxychorismate => 4-Aminobenzoate. 4-Amino-4-deoxychorismate <=> 4-Aminobenzoate + Pyruvate (R05553, EC 4.1.3.38). Catalysed by 4-amino-4-deoxychorismate lyase: BS1330_II0079.
- THF-polyglutamate <=> THF-polyglutamate. ATP + THF-polyglutamate(n) + L-Glutamate <=> ADP + Orthophosphate + THF-polyglutamate(n+1) (R04241, EC 6.3.2.17). Catalysed by dihydrofolate synthase / folylpolyglutamate synthase: folC.

Compounds on the reference map, across all species
GTP; Tetrahydrofolate; 5-Phospho-alpha-D-ribose 1-diphosphate; 4-Hydroxybenzoate; Chorismate; Glycolaldehyde; Dihydrobiopterin; Tetrahydrobiopterin; Dihydrofolate; Folate; 4-Aminobenzoate; Sepiapterin; Dihydropteroate; 5,6,7,8-Tetrahydromethanopterin; 6-(Hydroxymethyl)-7,8-dihydropterin; 2,5-Diamino-6-(5-phospho-D-ribosylamino)pyrimidin-4(3H)-one; Pyrimidodiazepine; 7,8-Dihydrobiopterin; THF-polyglutamate; 6-Pyruvoyltetrahydropterin; 6-Lactoyl-5,6,7,8-tetrahydropterin; 6-Hydroxymethyl-7,8-dihydropterin diphosphate; 7,8-Dihydroneopterin; 7,8-Dihydroneopterin 3'-triphosphate; Formamidopyrimidine nucleoside triphosphate; 2,5-Diaminopyrimidine nucleoside triphosphate; Molybdopterin; Dihydroneopterin phosphate; Neopterin; 7,8-Dihydromethanopterin; 2,5-Diamino-6-(5'-triphosphoryl-3',4'-trihydroxy-2'-oxopentyl)-amino-4-oxopyrimidine; Biopterin; THF-L-glutamate; 4-Amino-4-deoxychorismate; 4a-Hydroxytetrahydrobiopterin; 7-Cyano-7-carbaguanine; 7-Aminomethyl-7-carbaguanine; Molybdoenzyme molybdenum cofactor; Precursor Z; Tetrahydrosarcinapterin; Adenylated molybdopterin; Guanylyl molybdenum cofactor; 6-Carboxy-5,6,7,8-tetrahydropterin; 7-Carboxy-7-carbaguanine; L-threo-Tetrahydrobiopterin; 4-(beta-D-Ribofuranosyl)aniline 5'-phosphate; N-[(7,8-Dihydropterin-6-yl)methyl]-4-(beta-D-ribofuranosyl)aniline 5'-phosphate; 7,8-Dihydroneopterin 2'-phosphate; 7,8-Dihydroneopterin 2',3'-cyclic phosphate; 5,6,7,8-Tetrahydromonapterin; 7,8-Dihydromonapterin; 7,8-Dihydroxanthopterin; 7,8-Dihydromonapterin 3'-triphosphate; 4-(beta-D-Ribofuranosyl)phenol 5'-phosphate; (8S)-3',8-Cyclo-7,8-dihydroguanosine 5'-triphosphate; Cytidylyl molybdenum cofactor; Thio-molybdenum cofactor; 6-(1'-Hydroxy-2'-oxopropyl)-tetrahydropterin

Modules complete in this genome
- Tetrahydrofolate biosynthesis, GTP => THF (M00126)
- Molybdenum cofactor biosynthesis, GTP => molybdenum cofactor (M00880)
- PreQ1 biosynthesis, GTP => 7-Aminomethyl-7-deazaguanine (M00988)

Related pathways
- Purine metabolism; Benzoate degradation; Phenylalanine, tyrosine and tryptophan biosynthesis; One carbon pool by folate; Methane metabolism
